DNA replication - Prescottella soli
KEGG pathway psow03030
Organism: Prescottella soli (Prokaryotes > Bacteria > Actinomycetota > Prescottella)
Projected from a reference pathway through KEGG orthologs, so not all of it need apply to this organism.
Only part of this genome's gene assignments is listed here.
Class: Genetic Information Processing > Replication and repair

[Genes]
* ligA (ABI214_22500): DNA ligase (NAD+) [K01972; EC 6.5.1.2]
* dnaB (ABI214_14520): replicative DNA helicase [K02314; EC 5.6.2.3]
* dnaG (ABI214_24015): DNA primase [K02316; EC 2.7.7.101]
* polA (ABI214_00995): DNA polymerase I [K02335; EC 2.7.7.7]
* dnaE (ABI214_24815): DNA polymerase III subunit alpha [K02337; EC 2.7.7.7]
* dnaN (ABI214_13975): DNA polymerase III subunit beta [K02338; EC 2.7.7.7]
* holA (ABI214_23700): DNA polymerase III subunit delta [K02340; EC 2.7.7.7]
* ABI214_11210: DNA polymerase III subunit delta' [K02341; EC 2.7.7.7]
